Selenocysteinyl-tRNA(Sec) biosynthesis in Streptomyces ipomoeae 91-03

Class: Aminoacyl-tRNA biosynthesis. Proteins placed by automatic annotation (unreviewed entries).

Sub-pathway: L-seryl-tRNA(Sec) from L-serine and tRNA(Sec)
Step 1 of 1: serine--tRNA ligase (EC 6.1.1.11). Genes: serS (STRIP9103_04731, L1KP00)
  tRNA(Ser) + L-serine + ATP = L-seryl-tRNA(Ser) + AMP + diphosphate + H(+) [RHEA:12292]
  tRNA(Sec) + L-serine + ATP = L-seryl-tRNA(Sec) + AMP + diphosphate + H(+) [RHEA:42580]
